Protoporphyrin-IX biosynthesis in Tepidanaerobacter acetatoxydans Re1

Class: Porphyrin-containing compound metabolism. Proteins placed by automatic annotation (unreviewed entries).

Sub-pathway: 5-aminolevulinate from L-glutamyl-tRNA(Glu)
Step 1 of 2: glutamyl-tRNA reductase (EC 1.2.1.70). Genes: hemA (TEPIRE1_0507, F4LUU1)
  (S)-4-amino-5-oxopentanoate + tRNA(Glu) + NADP(+) = L-glutamyl-tRNA(Glu) + NADPH + H(+) [RHEA:12344]
Step 2 of 2: glutamate-1-semialdehyde 2,1-aminomutase (EC 5.4.3.8). Genes: hemL (TEPIRE1_0512, F4LUU6)
  (S)-4-amino-5-oxopentanoate = 5-aminolevulinate [RHEA:14265]

Sub-pathway: coproporphyrinogen-III from 5-aminolevulinate
Step 1 of 4: porphobilinogen synthase (EC 4.2.1.24). Genes: hemB (TEPIRE1_0510, F4LUU4)
  2 5-aminolevulinate = porphobilinogen + 2 H2O + H(+) [RHEA:24064]
Step 2 of 4: hydroxymethylbilane synthase (EC 2.5.1.61). Genes: hemC (TEPIRE1_0508, F4LUU2)
  4 porphobilinogen + H2O = hydroxymethylbilane + 4 NH4(+) [RHEA:13185]
